LOC103863036 targets (part 1 of 2)
Brassica rapa, PlantRegMap

Genes with the motif in their promoter (3521):
LOC103249142, LOC103249158, LOC103827505, LOC103827523, LOC103827526, LOC103827543, LOC103827553, LOC103827559, LOC103827592, LOC103827598, LOC103827600, LOC103827616, LOC103827626, LOC103827638, LOC103827676, LOC103827700, LOC103827714, LOC103827735, LOC103827745, LOC103827747, LOC103827753, LOC103827775, LOC103827776, LOC103827806, LOC103827807,
LOC103827810, LOC103827837, LOC103827860, LOC103827874, LOC103827885, LOC103827888, LOC103827924, LOC103827938, LOC103827958, LOC103827987, LOC103827999, LOC103828023, LOC103828031, LOC103828051, LOC103828105, LOC103828109, LOC103828137, LOC103828158, LOC103828169, LOC103828172, LOC103828187, LOC103828201, LOC103828213, LOC103828241, LOC103828253,
LOC103828276, LOC103828297, LOC103828315, LOC103828343, LOC103828346, LOC103828365, LOC103828391, LOC103828393, LOC103828410, LOC103828413, LOC103828424, LOC103828434, LOC103828455, LOC103828477, LOC103828485, LOC103828498, LOC103828507, LOC103828513, LOC103828547, LOC103828548, LOC103828557, LOC103828558, LOC103828565, LOC103828633, LOC103828635,
LOC103828652, LOC103828653, LOC103828657, LOC103828677, LOC103828694, LOC103828733, LOC103828748, LOC103828757, LOC103828779, LOC103828784, LOC103828817, LOC103828822, LOC103828829, LOC103828837, LOC103828838, LOC103828855, LOC103828873, LOC103828898, LOC103828914, LOC103828924, LOC103828928, LOC103828930, LOC103828948, LOC103828964, LOC103828995,
LOC103829004, LOC103829012, LOC103829063, LOC103829068, LOC103829074, LOC103829075, LOC103829085, LOC103829099, LOC103829116, LOC103829119, LOC103829121, LOC103829125, LOC103829148, LOC103829151, LOC103829164, LOC103829196, LOC103829201, LOC103829211, LOC103829296, LOC103829297, LOC103829309, LOC103829313, LOC103829334, LOC103829377, LOC103829398,
LOC103829425, LOC103829432, LOC103829453, LOC103829454, LOC103829455, LOC103829456, LOC103829460, LOC103829517, LOC103829527, LOC103829530, LOC103829537, LOC103829545, LOC103829546, LOC103829558, LOC103829561, LOC103829569, LOC103829599, LOC103829603, LOC103829609, LOC103829642, LOC103829648, LOC103829668, LOC103829669, LOC103829670, LOC103829718,
LOC103829774, LOC103829790, LOC103829796, LOC103829810, LOC103829813, LOC103829820, LOC103829828, LOC103829841, LOC103829853, LOC103829876, LOC103829885, LOC103829889, LOC103829890, LOC103829903, LOC103829908, LOC103829909, LOC103829910, LOC103829933, LOC103829941, LOC103829952, LOC103829958, LOC103829960, LOC103829973, LOC103829989, LOC103830032,
LOC103830044, LOC103830064, LOC103830093, LOC103830124, LOC103830141, LOC103830142, LOC103830144, LOC103830146, LOC103830172, LOC103830178, LOC103830210, LOC103830254, LOC103830261, LOC103830270, LOC103830271, LOC103830273, LOC103830278, LOC103830281, LOC103830284, LOC103830295, LOC103830322, LOC103830329, LOC103830331, LOC103830344, LOC103830351,
LOC103830367, LOC103830370, LOC103830372, LOC103830373, LOC103830395, LOC103830397, LOC103830398, LOC103830399, LOC103830400, LOC103830404, LOC103830413, LOC103830429, LOC103830438, LOC103830447, LOC103830448, LOC103830450, LOC103830458, LOC103830459, LOC103830492, LOC103830501, LOC103830504, LOC103830543, LOC103830564, LOC103830582, LOC103830590,
LOC103830592, LOC103830622, LOC103830632, LOC103830654, LOC103830685, LOC103830713, LOC103830723, LOC103830735, LOC103830738, LOC103830740, LOC103830761, LOC103830762, LOC103830805, LOC103830808, LOC103830817, LOC103830834, LOC103830844, LOC103830872, LOC103830875, LOC103830881, LOC103830890, LOC103830892, LOC103830895, LOC103830938, LOC103830973,
LOC103830982, LOC103830986, LOC103830987, LOC103831004, LOC103831007, LOC103831013, LOC103831023, LOC103831039, LOC103831052, LOC103831053, LOC103831089, LOC103831094, LOC103831113, LOC103831116, LOC103831134, LOC103831147, LOC103831150, LOC103831160, LOC103831170, LOC103831211, LOC103831212, LOC103831217, LOC103831287, LOC103831313, LOC103831316,
LOC103831397, LOC103831408, LOC103831409, LOC103831441, LOC103831452, LOC103831453, LOC103831481, LOC103831493, LOC103831504, LOC103831508, LOC103831514, LOC103831530, LOC103831542, LOC103831544, LOC103831560, LOC103831562, LOC103831576, LOC103831605, LOC103831639, LOC103831658, LOC103831664, LOC103831670, LOC103831682, LOC103831683, LOC103831694,
LOC103831697, LOC103831704, LOC103831756, LOC103831780, LOC103831784, LOC103831793, LOC103831803, LOC103831810, LOC103831818, LOC103831820, LOC103831849, LOC103831863, LOC103831867, LOC103831868, LOC103831881, LOC103831909, LOC103831911, LOC103831918, LOC103831920, LOC103831923, LOC103831943, LOC103831950, LOC103831954, LOC103831959, LOC103831972,
LOC103831973, LOC103831974, LOC103831978, LOC103832013, LOC103832015, LOC103832016, LOC103832030, LOC103832042, LOC103832060, LOC103832065, LOC103832066, LOC103832089, LOC103832101, LOC103832104, LOC103832148, LOC103832165, LOC103832167, LOC103832170, LOC103832171, LOC103832177, LOC103832189, LOC103832216, LOC103832217, LOC103832220, LOC103832225,
LOC103832231, LOC103832232, LOC103832234, LOC103832242, LOC103832246, LOC103832258, LOC103832274, LOC103832276, LOC103832299, LOC103832310, LOC103832311, LOC103832342, LOC103832347, LOC103832350, LOC103832368, LOC103832375, LOC103832380, LOC103832384, LOC103832395, LOC103832397, LOC103832425, LOC103832434, LOC103832439, LOC103832441, LOC103832455,
LOC103832461, LOC103832466, LOC103832474, LOC103832504, LOC103832540, LOC103832556, LOC103832557, LOC103832579, LOC103832588, LOC103832591, LOC103832595, LOC103832610, LOC103832639, LOC103832661, LOC103832662, LOC103832687, LOC103832712, LOC103832713, LOC103832720, LOC103832723, LOC103832734, LOC103832762, LOC103832789, LOC103832807, LOC103832834,
LOC103832835, LOC103832839, LOC103832871, LOC103832873, LOC103832876, LOC103832884, LOC103832887, LOC103832945, LOC103832949, LOC103832970, LOC103832972, LOC103832991, LOC103833054, LOC103833088, LOC103833109, LOC103833110, LOC103833145, LOC103833166, LOC103833171, LOC103833187, LOC103833190, LOC103833220, LOC103833226, LOC103833245, LOC103833299,
LOC103833304, LOC103833310, LOC103833325, LOC103833388, LOC103833420, LOC103833482, LOC103833493, LOC103833541, LOC103833543, LOC103833546, LOC103833553, LOC103833554, LOC103833559, LOC103833566, LOC103833588, LOC103833593, LOC103833616, LOC103833649, LOC103833667, LOC103833677, LOC103833681, LOC103833697, LOC103833699, LOC103833731, LOC103833739,
LOC103833745, LOC103833771, LOC103833828, LOC103833834, LOC103833848, LOC103833851, LOC103833891, LOC103833896, LOC103833973, LOC103833984, LOC103833989, LOC103833994, LOC103834014, LOC103834031, LOC103834039, LOC103834045, LOC103834047, LOC103834062, LOC103834075, LOC103834091, LOC103834105, LOC103834111, LOC103834112, LOC103834121, LOC103834128,
LOC103834134, LOC103834135, LOC103834141, LOC103834142, LOC103834156, LOC103834183, LOC103834208, LOC103834212, LOC103834214, LOC103834220, LOC103834253, LOC103834265, LOC103834277, LOC103834299, LOC103834312, LOC103834332, LOC103834338, LOC103834366, LOC103834382, LOC103834410, LOC103834426, LOC103834440, LOC103834441, LOC103834445, LOC103834476,
LOC103834506, LOC103834517, LOC103834543, LOC103834585, LOC103834640, LOC103834650, LOC103834667, LOC103834700, LOC103834709, LOC103834711, LOC103834743, LOC103834753, LOC103834759, LOC103834768, LOC103834775, LOC103834778, LOC103834789, LOC103834791, LOC103834853, LOC103834858, LOC103834876, LOC103834915, LOC103834918, LOC103834960, LOC103834966,
LOC103834973, LOC103835033, LOC103835047, LOC103835057, LOC103835101, LOC103835131, LOC103835147, LOC103835161, LOC103835170, LOC103835171, LOC103835172, LOC103835177, LOC103835201, LOC103835203, LOC103835208, LOC103835209, LOC103835220, LOC103835235, LOC103835238, LOC103835240, LOC103835242, LOC103835244, LOC103835252, LOC103835256, LOC103835288,
LOC103835303, LOC103835304, LOC103835316, LOC103835322, LOC103835351, LOC103835386, LOC103835398, LOC103835470, LOC103835474, LOC103835476, LOC103835501, LOC103835505, LOC103835524, LOC103835526, LOC103835552, LOC103835558, LOC103835566, LOC103835629, LOC103835639, LOC103835676, LOC103835690, LOC103835739, LOC103835740, LOC103835742, LOC103835763,
LOC103835765, LOC103835768, LOC103835791, LOC103835800, LOC103835812, LOC103835821, LOC103835830, LOC103835863, LOC103835868, LOC103835874, LOC103835875, LOC103835917, LOC103835944, LOC103835952, LOC103835965, LOC103835967, LOC103835974, LOC103835998, LOC103836029, LOC103836035, LOC103836044, LOC103836045, LOC103836054, LOC103836085, LOC103836086,
LOC103836137, LOC103836163, LOC103836202, LOC103836204, LOC103836205, LOC103836219, LOC103836259, LOC103836282, LOC103836284, LOC103836354, LOC103836394, LOC103836400, LOC103836401, LOC103836416, LOC103836440, LOC103836441, LOC103836455, LOC103836465, LOC103836494, LOC103836496, LOC103836502, LOC103836504, LOC103836506, LOC103836508, LOC103836512,
LOC103836514, LOC103836577, LOC103836609, LOC103836630, LOC103836638, LOC103836648, LOC103836669, LOC103836672, LOC103836686, LOC103836697, LOC103836703, LOC103836707, LOC103836739, LOC103836743, LOC103836788, LOC103836844, LOC103836853, LOC103836864, LOC103836876, LOC103836878, LOC103836887, LOC103836892, LOC103836897, LOC103836932, LOC103836938,
LOC103836944, LOC103836946, LOC103836977, LOC103836994, LOC103837007, LOC103837013, LOC103837016, LOC103837031, LOC103837076, LOC103837106, LOC103837111, LOC103837117, LOC103837134, LOC103837142, LOC103837146, LOC103837169, LOC103837176, LOC103837186, LOC103837187, LOC103837192, LOC103837216, LOC103837231, LOC103837268, LOC103837277, LOC103837279,
LOC103837310, LOC103837320, LOC103837321, LOC103837332, LOC103837345, LOC103837348, LOC103837349, LOC103837369, LOC103837370, LOC103837377, LOC103837378, LOC103837391, LOC103837399, LOC103837405, LOC103837413, LOC103837415, LOC103837432, LOC103837434, LOC103837445, LOC103837476, LOC103837477, LOC103837485, LOC103837509, LOC103837511, LOC103837525,
LOC103837540, LOC103837550, LOC103837563, LOC103837564, LOC103837569, LOC103837571, LOC103837581, LOC103837596, LOC103837597, LOC103837601, LOC103837602, LOC103837603, LOC103837606, LOC103837613, LOC103837667, LOC103837669, LOC103837671, LOC103837682, LOC103837695, LOC103837735, LOC103837736, LOC103837738, LOC103837776, LOC103837787, LOC103837789,
LOC103837803, LOC103837818, LOC103837839, LOC103837844, LOC103837845, LOC103837852, LOC103837868, LOC103837871, LOC103837897, LOC103837904, LOC103837908, LOC103837937, LOC103837950, LOC103837961, LOC103837963, LOC103837970, LOC103837971, LOC103837981, LOC103838005, LOC103838043, LOC103838059, LOC103838077, LOC103838079, LOC103838090, LOC103838095,
LOC103838115, LOC103838116, LOC103838144, LOC103838155, LOC103838203, LOC103838204, LOC103838212, LOC103838238, LOC103838240, LOC103838262, LOC103838265, LOC103838288, LOC103838294, LOC103838295, LOC103838305, LOC103838328, LOC103838340, LOC103838370, LOC103838385, LOC103838449, LOC103838487, LOC103838501, LOC103838502, LOC103838511, LOC103838534,
LOC103838572, LOC103838606, LOC103838620, LOC103838652, LOC103838659, LOC103838684, LOC103838718, LOC103838719, LOC103838767, LOC103838812, LOC103838839, LOC103838853, LOC103838854, LOC103838896, LOC103838930, LOC103838936, LOC103838939, LOC103838946, LOC103838956, LOC103838959, LOC103838962, LOC103839009, LOC103839021, LOC103839029, LOC103839035,
LOC103839037, LOC103839040, LOC103839041, LOC103839046, LOC103839051, LOC103839067, LOC103839068, LOC103839075, LOC103839096, LOC103839107, LOC103839108, LOC103839141, LOC103839161, LOC103839174, LOC103839189, LOC103839198, LOC103839241, LOC103839260, LOC103839262, LOC103839263, LOC103839325, LOC103839366, LOC103839367, LOC103839370, LOC103839402,
LOC103839436, LOC103839449, LOC103839464, LOC103839484, LOC103839494, LOC103839501, LOC103839511, LOC103839520, LOC103839533, LOC103839539, LOC103839555, LOC103839578, LOC103839601, LOC103839604, LOC103839619, LOC103839639, LOC103839659, LOC103839660, LOC103839709, LOC103839717, LOC103839718, LOC103839722, LOC103839746, LOC103839768, LOC103839780,
LOC103839813, LOC103839903, LOC103839924, LOC103839986, LOC103839992, LOC103840007, LOC103840010, LOC103840013, LOC103840023, LOC103840049, LOC103840056, LOC103840058, LOC103840067, LOC103840106, LOC103840119, LOC103840130, LOC103840138, LOC103840142, LOC103840155, LOC103840171, LOC103840176, LOC103840178, LOC103840181, LOC103840210, LOC103840211,
LOC103840219, LOC103840228, LOC103840238, LOC103840391, LOC103840392, LOC103840428, LOC103840431, LOC103840444, LOC103840453, LOC103840485, LOC103840487, LOC103840507, LOC103840509, LOC103840525, LOC103840527, LOC103840535, LOC103840553, LOC103840575, LOC103840580, LOC103840585, LOC103840592, LOC103840598, LOC103840616, LOC103840618, LOC103840620,
LOC103840623, LOC103840646, LOC103840670, LOC103840676, LOC103840678, LOC103840688, LOC103840702, LOC103840718, LOC103840737, LOC103840772, LOC103840799, LOC103840802, LOC103840805, LOC103840819, LOC103840845, LOC103840878, LOC103840891, LOC103840913, LOC103840922, LOC103840925, LOC103840945, LOC103840970, LOC103840971, LOC103840974, LOC103840977,
LOC103840990, LOC103841052, LOC103841053, LOC103841059, LOC103841060, LOC103841070, LOC103841079, LOC103841080, LOC103841081, LOC103841092, LOC103841104, LOC103841121, LOC103841131, LOC103841150, LOC103841157, LOC103841159, LOC103841160, LOC103841161, LOC103841176, LOC103841194, LOC103841216, LOC103841232, LOC103841233, LOC103841248, LOC103841269,
LOC103841283, LOC103841284, LOC103841285, LOC103841286, LOC103841288, LOC103841294, LOC103841299, LOC103841308, LOC103841319, LOC103841338, LOC103841346, LOC103841367, LOC103841393, LOC103841396, LOC103841409, LOC103841412, LOC103841421, LOC103841426, LOC103841462, LOC103841469, LOC103841507, LOC103841511, LOC103841515, LOC103841529, LOC103841554,
LOC103841579, LOC103841582, LOC103841587, LOC103841606, LOC103841628, LOC103841647, LOC103841649, LOC103841652, LOC103841656, LOC103841661, LOC103841672, LOC103841689, LOC103841699, LOC103841701, LOC103841705, LOC103841730, LOC103841731, LOC103841739, LOC103841740, LOC103841742, LOC103841784, LOC103841785, LOC103841801, LOC103841808, LOC103841818,
LOC103841912, LOC103841919, LOC103841921, LOC103841927, LOC103841929, LOC103841933, LOC103841935, LOC103841940, LOC103841960, LOC103841986, LOC103841987, LOC103842004, LOC103842040, LOC103842045, LOC103842046, LOC103842049, LOC103842082, LOC103842090, LOC103842092, LOC103842108, LOC103842112, LOC103842117, LOC103842122, LOC103842126, LOC103842129,
LOC103842144, LOC103842151, LOC103842166, LOC103842175, LOC103842177, LOC103842178, LOC103842190, LOC103842199, LOC103842223, LOC103842224, LOC103842236, LOC103842244, LOC103842249, LOC103842255, LOC103842257, LOC103842281, LOC103842283, LOC103842298, LOC103842306, LOC103842315, LOC103842355, LOC103842361, LOC103842365, LOC103842374, LOC103842382,
LOC103842401, LOC103842429, LOC103842444, LOC103842445, LOC103842458, LOC103842479, LOC103842508, LOC103842514, LOC103842525, LOC103842540, LOC103842541, LOC103842542, LOC103842559, LOC103842581, LOC103842584, LOC103842588, LOC103842625, LOC103842676, LOC103842684, LOC103842686, LOC103842689, LOC103842692, LOC103842696, LOC103842698, LOC103842708,
LOC103842709, LOC103842715, LOC103842730, LOC103842744, LOC103842745, LOC103842753, LOC103842759, LOC103842785, LOC103842791, LOC103842799, LOC103842809, LOC103842822, LOC103842852, LOC103842862, LOC103842865, LOC103842867, LOC103842872, LOC103842879, LOC103842899, LOC103842904, LOC103842928, LOC103842935, LOC103842981, LOC103842992, LOC103843002,
LOC103843027, LOC103843028, LOC103843051, LOC103843092, LOC103843113, LOC103843121, LOC103843134, LOC103843137, LOC103843172, LOC103843177, LOC103843180, LOC103843186, LOC103843197, LOC103843204, LOC103843209, LOC103843218, LOC103843220, LOC103843265, LOC103843266, LOC103843270, LOC103843280, LOC103843282, LOC103843352, LOC103843355, LOC103843356,
LOC103843417, LOC103843424, LOC103843434, LOC103843464, LOC103843496, LOC103843497, LOC103843500, LOC103843505, LOC103843515, LOC103843518, LOC103843519, LOC103843557, LOC103843560, LOC103843575, LOC103843591, LOC103843593, LOC103843598, LOC103843612, LOC103843633, LOC103843642, LOC103843645, LOC103843647, LOC103843649, LOC103843654, LOC103843666,
LOC103843671, LOC103843672, LOC103843674, LOC103843679, LOC103843684, LOC103843691, LOC103843692, LOC103843700, LOC103843729, LOC103843760, LOC103843765, LOC103843783, LOC103843785, LOC103843805, LOC103843811, LOC103843814, LOC103843815, LOC103843816, LOC103843819, LOC103843826, LOC103843827, LOC103843828, LOC103843841, LOC103843869, LOC103843876,
LOC103843885, LOC103843891, LOC103843902, LOC103843908, LOC103843914, LOC103843916, LOC103843941, LOC103843958, LOC103843961, LOC103843972, LOC103843974, LOC103844010, LOC103844038, LOC103844040, LOC103844053, LOC103844062, LOC103844063, LOC103844070, LOC103844091, LOC103844092, LOC103844115, LOC103844133, LOC103844149, LOC103844152, LOC103844161,
LOC103844177, LOC103844196, LOC103844198, LOC103844206, LOC103844233, LOC103844234, LOC103844258, LOC103844259, LOC103844268, LOC103844278, LOC103844283, LOC103844299, LOC103844310, LOC103844323, LOC103844332, LOC103844344, LOC103844368, LOC103844370, LOC103844391, LOC103844400, LOC103844401, LOC103844414, LOC103844465, LOC103844488, LOC103844503,
LOC103844527, LOC103844532, LOC103844551, LOC103844556, LOC103844558, LOC103844582, LOC103844595, LOC103844603, LOC103844604, LOC103844605, LOC103844610, LOC103844615, LOC103844642, LOC103844672, LOC103844699, LOC103844721, LOC103844731, LOC103844733, LOC103844756, LOC103844776, LOC103844789, LOC103844794, LOC103844801, LOC103844808, LOC103844845,
LOC103844868, LOC103844917, LOC103844957, LOC103845000, LOC103845001, LOC103845003, LOC103845014, LOC103845047, LOC103845049, LOC103845071, LOC103845095, LOC103845099, LOC103845100, LOC103845106, LOC103845111, LOC103845117, LOC103845143, LOC103845144, LOC103845145, LOC103845161, LOC103845166, LOC103845171, LOC103845174, LOC103845179, LOC103845181,
LOC103845183, LOC103845218, LOC103845221, LOC103845224, LOC103845225, LOC103845226, LOC103845230, LOC103845241, LOC103845247, LOC103845248, LOC103845250, LOC103845265, LOC103845271, LOC103845307, LOC103845310, LOC103845327, LOC103845343, LOC103845370, LOC103845384, LOC103845395, LOC103845414, LOC103845415, LOC103845416, LOC103845449, LOC103845461,
LOC103845464, LOC103845474, LOC103845477, LOC103845480, LOC103845489, LOC103845519, LOC103845525, LOC103845526, LOC103845546, LOC103845554, LOC103845559, LOC103845569, LOC103845573, LOC103845613, LOC103845615, LOC103845616, LOC103845618, LOC103845623, LOC103845630, LOC103845645, LOC103845656, LOC103845657, LOC103845697, LOC103845700, LOC103845707,
LOC103845721, LOC103845753, LOC103845788, LOC103845801, LOC103845804, LOC103845810, LOC103845812, LOC103845815, LOC103845822, LOC103845826, LOC103845836, LOC103845848, LOC103845852, LOC103845854, LOC103845855, LOC103845857, LOC103845865, LOC103845867, LOC103845869, LOC103845875, LOC103845888, LOC103845891, LOC103845904, LOC103845918, LOC103845944,
LOC103845950, LOC103845959, LOC103845968, LOC103845975, LOC103845985, LOC103846022, LOC103846072, LOC103846076, LOC103846080, LOC103846085, LOC103846098, LOC103846099, LOC103846101, LOC103846109, LOC103846119, LOC103846123, LOC103846124, LOC103846176, LOC103846208, LOC103846211, LOC103846215, LOC103846231, LOC103846234, LOC103846270, LOC103846292,
LOC103846293, LOC103846294, LOC103846299, LOC103846300, LOC103846309, LOC103846334, LOC103846340, LOC103846341, LOC103846342, LOC103846358, LOC103846367, LOC103846377, LOC103846389, LOC103846390, LOC103846395, LOC103846400, LOC103846403, LOC103846430, LOC103846463, LOC103846468, LOC103846490, LOC103846498, LOC103846505, LOC103846514, LOC103846520,
LOC103846523, LOC103846524, LOC103846569, LOC103846579, LOC103846584, LOC103846587, LOC103846601, LOC103846641, LOC103846643, LOC103846688, LOC103846728, LOC103846739, LOC103846741, LOC103846753, LOC103846757, LOC103846760, LOC103846766, LOC103846769, LOC103846785, LOC103846786, LOC103846822, LOC103846843, LOC103846856, LOC103846859, LOC103846873,
LOC103846891, LOC103846892, LOC103846904, LOC103846906, LOC103846909, LOC103846920, LOC103846943, LOC103846948, LOC103846949, LOC103846968, LOC103846972, LOC103846975, LOC103846977, LOC103846984, LOC103847013, LOC103847030, LOC103847051, LOC103847055, LOC103847061, LOC103847069, LOC103847073, LOC103847085, LOC103847086, LOC103847087, LOC103847088,
LOC103847090, LOC103847102, LOC103847121, LOC103847123, LOC103847139, LOC103847158, LOC103847166, LOC103847167, LOC103847168, LOC103847173, LOC103847175, LOC103847184, LOC103847190, LOC103847201, LOC103847203, LOC103847204, LOC103847205, LOC103847210, LOC103847215, LOC103847219, LOC103847225, LOC103847227, LOC103847241, LOC103847250, LOC103847258,
LOC103847264, LOC103847272, LOC103847273, LOC103847286, LOC103847307, LOC103847311, LOC103847338, LOC103847366, LOC103847368, LOC103847382, LOC103847417, LOC103847419, LOC103847432, LOC103847442, LOC103847452, LOC103847475, LOC103847483, LOC103847484, LOC103847487, LOC103847508, LOC103847521, LOC103847524, LOC103847530, LOC103847533, LOC103847541,
LOC103847555, LOC103847578, LOC103847581, LOC103847586, LOC103847595, LOC103847598, LOC103847622, LOC103847662, LOC103847670, LOC103847671, LOC103847673, LOC103847690, LOC103847716, LOC103847761, LOC103847839, LOC103847841, LOC103847845, LOC103847877, LOC103847911, LOC103847916, LOC103847949, LOC103847962, LOC103847980, LOC103847984, LOC103847999,
LOC103848014, LOC103848033, LOC103848046, LOC103848052, LOC103848074, LOC103848094, LOC103848101, LOC103848108, LOC103848137, LOC103848152, LOC103848162, LOC103848180, LOC103848195, LOC103848204, LOC103848218, LOC103848245, LOC103848257, LOC103848271, LOC103848278, LOC103848353, LOC103848356, LOC103848400, LOC103848404, LOC103848423, LOC103848425,
LOC103848447, LOC103848497, LOC103848501, LOC103848504, LOC103848511, LOC103848522, LOC103848523, LOC103848535, LOC103848553, LOC103848569, LOC103848582, LOC103848588, LOC103848597, LOC103848610, LOC103848634, LOC103848635, LOC103848687, LOC103848701, LOC103848731, LOC103848745, LOC103848748, LOC103848765, LOC103848773, LOC103848777, LOC103848811,
LOC103848816, LOC103848830, LOC103848837, LOC103848841, LOC103848842, LOC103848846, LOC103848861, LOC103848862, LOC103848880, LOC103848884, LOC103848893, LOC103848914, LOC103848933, LOC103848934, LOC103848947, LOC103848955, LOC103848978, LOC103848993, LOC103848997, LOC103849000, LOC103849005, LOC103849038, LOC103849040, LOC103849056, LOC103849071,
LOC103849073, LOC103849101, LOC103849102, LOC103849134, LOC103849145, LOC103849154, LOC103849178, LOC103849195, LOC103849206, LOC103849210, LOC103849243, LOC103849253, LOC103849269, LOC103849290, LOC103849311, LOC103849359, LOC103849375, LOC103849377, LOC103849386, LOC103849421, LOC103849467, LOC103849481, LOC103849501, LOC103849507, LOC103849509,
LOC103849517, LOC103849537, LOC103849593, LOC103849612, LOC103849633, LOC103849634, LOC103849640, LOC103849642, LOC103849661, LOC103849665, LOC103849695, LOC103849696, LOC103849700, LOC103849739, LOC103849753, LOC103849768, LOC103849773, LOC103849778, LOC103849783, LOC103849809, LOC103849810, LOC103849828, LOC103849829, LOC103849830, LOC103849849,
LOC103849859, LOC103849863, LOC103849864, LOC103849868, LOC103849949, LOC103849980, LOC103850015, LOC103850040, LOC103850073, LOC103850074, LOC103850077, LOC103850078, LOC103850096, LOC103850105, LOC103850130, LOC103850138, LOC103850139, LOC103850153, LOC103850158, LOC103850165, LOC103850178, LOC103850180, LOC103850217, LOC103850219, LOC103850230,
LOC103850233, LOC103850236, LOC103850272, LOC103850310, LOC103850334, LOC103850347, LOC103850359, LOC103850361, LOC103850369, LOC103850377, LOC103850397, LOC103850401, LOC103850415, LOC103850425, LOC103850429, LOC103850436, LOC103850460, LOC103850498, LOC103850513, LOC103850533, LOC103850545, LOC103850560, LOC103850572, LOC103850575, LOC103850585,
LOC103850618, LOC103850620, LOC103850653, LOC103850676, LOC103850679, LOC103850681, LOC103850708, LOC103850709, LOC103850714, LOC103850715, LOC103850721, LOC103850729, LOC103850774, LOC103850804, LOC103850808, LOC103850821, LOC103850828, LOC103850836, LOC103850843, LOC103850866, LOC103850877, LOC103850883, LOC103850909, LOC103850911, LOC103850913,
LOC103850914, LOC103850925, LOC103850932, LOC103850934, LOC103850953, LOC103850956, LOC103850961, LOC103850981, LOC103851006, LOC103851018, LOC103851032, LOC103851038, LOC103851044, LOC103851047, LOC103851066, LOC103851069, LOC103851070, LOC103851073, LOC103851079, LOC103851114, LOC103851137, LOC103851177, LOC103851183, LOC103851184, LOC103851185,
LOC103851194, LOC103851196, LOC103851208, LOC103851210, LOC103851216, LOC103851256, LOC103851268, LOC103851295, LOC103851301, LOC103851305, LOC103851318, LOC103851319, LOC103851332, LOC103851333, LOC103851414, LOC103851431, LOC103851434, LOC103851455, LOC103851459, LOC103851464, LOC103851524, LOC103851526, LOC103851547, LOC103851554, LOC103851555
